EMBL GEMs Legionella maceachernii ATCC 35300: Transport, Outer Membrane Porin
Organism: Legionella maceachernii ATCC 35300
57 reactions and 2 genes.
The model file names no subsystems; reactions are grouped by the subsystem or pathway that their identifiers have in BiGG, VMH, KEGG or MetaCyc, so a group may be only a fragment of its pathway.

1. Acetate transport via diffusion (extracellular to periplasm)
   Acetate [extracellular space] <-> Acetate [periplasm]
   Genes: WP_058451795.1

2. Adenine transport via diffusion (extracellular to periplasm)
   Adenine [extracellular space] <-> Adenine [periplasm]

3. D-alanyl-D-alanine (DalaDala) transport via diffusion (extracellular to periplasm)
   D-Alanyl-D-alanine [extracellular space] <-> D-Alanyl-D-alanine [periplasm]

4. L-asparagine transport via diffusion (extracellular to periplasm)
   L-Asparagine [extracellular space] <-> L-Asparagine [periplasm]

5. Arsenite transport via diffusion (extracellular to periplasm)
   Arsenite [extracellular space] <-> Arsenite [periplasm]

6. Butyrate transport via diffusion (extracellular to periplasm)
   Butyrate (n-C4:0) [extracellular space] <-> Butyrate (n-C4:0) [periplasm]
   Genes: WP_058451795.1

7. Calcium (Ca+2) transport via diffusion (extracellular to periplasm), EC 3.6.3.8
   Calcium [extracellular space] <-> Calcium [periplasm]
   Genes: WP_058451795.1

8. Cadmium (Cd+2) transport via diffusion (extracellular to periplasm)
   Cadmium [extracellular space] <-> Cadmium [periplasm]
   Genes: WP_058451795.1

9. Chloride (Cl-1) transport via diffusion (extracellular to periplasm)
   Chloride [extracellular space] <-> Chloride [periplasm]
   Genes: WP_058451795.1

10. CO2 transport via diffusion (extracellular to periplasm)
   CO2 [extracellular space] <-> CO2 [periplasm]
   Genes: WP_058451795.1

11. Cobalt (Co+2) transport via diffusion (extracellular to periplasm)
   Co2+ [extracellular space] <-> Co2+ [periplasm]
   Genes: WP_058451795.1

12. L-carnitine transport via diffusion (extracellular to periplasm)
   L-Carnitine [extracellular space] <-> L-Carnitine [periplasm]

13. Copper (Cu+2) transport via diffusion (extracellular to periplasm)
   Cu2+ [extracellular space] <-> Cu2+ [periplasm]
   Genes: WP_058451795.1

14. Copper (Cu+1) transport via diffusion (extracellular to periplasm)
   Cu+ [extracellular space] <-> Cu+ [periplasm]
   Genes: WP_058451795.1

15. L-cysteine transport via diffusion (extracellular to periplasm)
   L-Cysteine [extracellular space] <-> L-Cysteine [periplasm]

16. Decanoate transport via diffusion (extracellular to periplasm)
   Decanoate (n-C10:0) [extracellular space] <-> Decanoate (n-C10:0) [periplasm]

17. Ethanol transport via diffusion (extracellular to periplasm)
   Ethanol [extracellular space] <-> Ethanol [periplasm]
   Genes: WP_058451795.1

18. Formaldehyde transport via diffusion (extracellular to periplasm)
   Formaldehyde [extracellular space] <-> Formaldehyde [periplasm]

19. Iron (II) transport via diffusion (extracellular to periplasm)
   Fe2+ [extracellular space] <-> Fe2+ [periplasm]
   Genes: WP_058451795.1

20. Iron (III) transport via diffusion (extracellular to periplasm)
   Fe3+ [extracellular space] <-> Fe3+ [periplasm]
   Genes: WP_058451795.1

21. Formate transport via diffusion (extracellular to periplasm)
   Formate [extracellular space] <-> Formate [periplasm]
   Genes: WP_058451795.1

22. Fumarate transport via diffusion (extracellular to periplasm)
   Fumarate [extracellular space] <-> Fumarate [periplasm]

23. Glycero-3-phosphocholine transport via diffusion (extracellular to periplasm)
   Sn-Glycero-3-phosphocholine [extracellular space] <-> Sn-Glycero-3-phosphocholine [periplasm]

24. Glycero-3-phosphoethanolamine transport via diffusion (extracellular to periplasm)
   Sn-Glycero-3-phosphoethanolamine [extracellular space] <-> Sn-Glycero-3-phosphoethanolamine [periplasm]

25. Glycero-3-phospho-1-inositol transport via diffusion (extracellular to periplasm)
   Sn-Glycero-3-phospho-1-inositol [extracellular space] <-> Sn-Glycero-3-phospho-1-inositol [periplasm]

26. Glycerophosphserine transport via diffusion (extracellular to periplasm)
   Glycerophosphoserine [extracellular space] <-> Glycerophosphoserine [periplasm]

27. D-glucuronat transport via diffusion (extracellular to periplasm)
   D-Glucuronate [extracellular space] <-> D-Glucuronate [periplasm]
   Genes: WP_058451795.1

28. L-glutamine transport via diffusion (extracellular to periplasm)
   L-Glutamine [extracellular space] <-> L-Glutamine [periplasm]

29. Glycerol-2-phosphate transport via diffusion (extracellular to periplasm)
   Glycerol 2-phosphate [extracellular space] <-> Glycerol 2-phosphate [periplasm]

30. D-glycerate transport via diffusion (extracellular to periplasm)
   (R)-Glycerate [extracellular space] <-> (R)-Glycerate [periplasm]

31. Glycerol transport via diffusion (extracellular to periplasm)
   Glycerol [extracellular space] <-> Glycerol [periplasm]
   Genes: WP_058451795.1

32. H2O transport via diffusion (extracellular to periplasm)
   H2O [extracellular space] <-> H2O [periplasm]
   Genes: WP_058451795.1 or WP_058452709.1 (can also be spontaneous)

33. Hydrogen transport via diffusion (extracellular to periplasm)
   H2 [extracellular space] <-> H2 [periplasm]
   Genes: WP_058451795.1

34. Proton transport via diffusion (extracellular to periplasm)
   H+ [extracellular space] <-> H+ [periplasm]
   Genes: WP_058451795.1

35. Hexanoate transport via diffusion (extracellular to periplasm)
   Hexanoate (n-C6:0) [extracellular space] <-> Hexanoate (n-C6:0) [periplasm]

36. Hypoxanthine transport via diffusion (extracellular to periplasm)
   Hypoxanthine [extracellular space] <-> Hypoxanthine [periplasm]
   Genes: WP_058451795.1

37. L-isoleucine transport via diffusion (extracellular to periplasm)
   L-Isoleucine [extracellular space] <-> L-Isoleucine [periplasm]
   Genes: WP_058451795.1

38. Potassium transport via diffusion (extracellular to periplasm)
   Potassium [extracellular space] <-> Potassium [periplasm]
   Genes: WP_058451795.1

39. L-leucine transport via diffusion (extracellular to periplasm)
   L-Leucine [extracellular space] <-> L-Leucine [periplasm]
   Genes: WP_058451795.1

40. L-lysine transport via diffusion (extracellular to periplasm)
   L-Lysine [extracellular space] <-> L-Lysine [periplasm]
   Genes: WP_058451795.1

41. Magnesium (Mg+2) transport via diffusion (extracellular to periplasm)
   Magnesium [extracellular space] <-> Magnesium [periplasm]
   Genes: WP_058451795.1

42. Nitrious oxide transport via diffusion (extracellular to periplasm)
   Nitrous oxide [extracellular space] <-> Nitrous oxide [periplasm]

43. Sodium transport via diffusion (extracellular to periplasm)
   Sodium [extracellular space] <-> Sodium [periplasm]
   Genes: WP_058451795.1

44. Ammonia transport via diffusion (extracellular to periplasm)
   Ammonium [extracellular space] <-> Ammonium [periplasm]
   Genes: WP_058451795.1 (can also be spontaneous)

45. Nickel transport via diffusion (extracellular to periplasm)
   Nickel [extracellular space] <-> Nickel [periplasm]
   Genes: WP_058451795.1

46. Nitrite transport via diffusion (extracellular to periplasm)
   Nitrite [extracellular space] <-> Nitrite [periplasm]
   Genes: WP_058451795.1

47. Nitrate transport via diffusion (extracellular to periplasm)
   Nitrate [extracellular space] <-> Nitrate [periplasm]
   Genes: WP_058451795.1

48. Oxaloacetate transport via diffusion extracellular to periplasm, EC 5.3.2.2
   Oxaloacetate [extracellular space] <-> Oxaloacetate [periplasm]

49. Octanoate transport via diffusion (extracellular to periplasm)
   Octanoate (n-C8:0) [extracellular space] <-> Octanoate (n-C8:0) [periplasm]

50. Orotate transport via diffusion (extracellular to periplasm)
   Orotate [extracellular space] <-> Orotate [periplasm]

51. Phosphate transport via diffusion (extracellular to periplasm)
   Phosphate [extracellular space] <-> Phosphate [periplasm]
   Genes: WP_058451795.1

52. Propionate transport via diffusion
   Propionate (n-C3:0) [extracellular space] <-> Propionate (n-C3:0) [periplasm]
   Genes: WP_058451795.1

53. L-Prolinylglycine transport via diffusion (extracellular to periplasm)
   L-Prolinylglycine [extracellular space] <-> L-Prolinylglycine [periplasm]

54. Pyruvate transport via diffusion (extracellular to periplasm)
   Pyruvate [extracellular space] <-> Pyruvate [periplasm]
   Genes: WP_058451795.1

55. Sulfate transport via diffusion (extracellular to periplasm)
   Sulfate [extracellular space] <-> Sulfate [periplasm]
   Genes: WP_058451795.1

56. L-valine transport via diffusion (extracellular to periplasm)
   L-Valine [extracellular space] <-> L-Valine [periplasm]
   Genes: WP_058451795.1

57. Zinc (Zn+2) transport via diffusion (extracellular to periplasm)
   Zinc [extracellular space] <-> Zinc [periplasm]
   Genes: WP_058451795.1